Pentose phosphate pathway in Bacillus halmapalus DSM 8723
Subsystem of EMBL GEMs Bacillus halmapalus DSM 8723, a genome-scale metabolic model of Bacillus halmapalus DSM 8723. It holds 9 reactions and 9 genes.
The model file names no subsystems; reactions are grouped by the subsystem or pathway that their identifiers have in BiGG, VMH, KEGG or MetaCyc, so a group may be only a fragment of its pathway.

1. 2-dehydro-3-deoxy-phosphogluconate aldolase, EC 4.1.2.55
   2-Dehydro-3-deoxy-D-gluconate 6-phosphate => Glyceraldehyde 3-phosphate + Pyruvate  (cytosol)
   Genes: WP_078381186.1

2. Transaldolase, EC 2.2.1.2
   Glyceraldehyde 3-phosphate + Sedoheptulose 7-phosphate <=> D-Erythrose 4-phosphate + D-Fructose 6-phosphate  (cytosol)
   Genes: WP_078378597.1

3. Transketolase, EC 2.2.1.1
   D-Erythrose 4-phosphate + D-Xylulose 5-phosphate <=> D-Fructose 6-phosphate + Glyceraldehyde 3-phosphate  (cytosol)
   Genes: WP_078380808.1

4. Transketolase, EC 2.2.1.1
   Alpha-D-Ribose 5-phosphate + D-Xylulose 5-phosphate <=> Glyceraldehyde 3-phosphate + Sedoheptulose 7-phosphate  (cytosol)
   Genes: WP_078380808.1

5. Glucose 6-phosphate dehydrogenase, EC 1.1.1.49
   D-Glucose 6-phosphate + Nicotinamide adenine dinucleotide phosphate <=> 6-phospho-D-glucono-1,5-lactone + H+ + Nicotinamide adenine dinucleotide phosphate - reduced  (cytosol)
   Genes: WP_078382598.1

6. Glucose 6 phosphate isomerase, EC 5.3.1.9
   D-Glucose 6-phosphate <=> Beta D glucose 6 phosphate  (cytosol)
   Genes: WP_078379234.1

7. Phosphogluconate dehydrogenase, EC 1.1.1.44
   6-Phospho-D-gluconate + Nicotinamide adenine dinucleotide phosphate => CO2 + Nicotinamide adenine dinucleotide phosphate - reduced + D-Ribulose 5-phosphate  (cytosol)
   Genes: WP_078378551.1 or WP_078378927.1

8. Ribulose 5-phosphate 3-epimerase, EC 5.1.3.1
   D-Ribulose 5-phosphate <=> D-Xylulose 5-phosphate  (cytosol)
   Genes: WP_078380939.1

9. Ribose-5-phosphate isomerase, EC 5.3.1.6
   Alpha-D-Ribose 5-phosphate <=> D-Ribulose 5-phosphate  (cytosol)
   Genes: WP_078378610.1